A KEGG organism pathway
Organism: Glycocaulis abyssi (Prokaryotes > Bacteria > Alphaproteobacteria > Glycocaulis)
Genes are placed on KEGG's reference pathway by orthology. The organism may not use every step.
Only part of this genome's gene assignments is listed here.

[Reactions]
  L-Asparagine => L-Aspartate. L-Asparagine + H2O <=> L-Aspartate + Ammonia (R00485, EC 3.5.1.1). Catalysed by L-asparaginase / beta-aspartyl-peptidase: AB6B38_09165.
  3-Cyano-L-alanine => gamma-Glutamyl-beta-cyanoalanine. 3-Cyano-L-alanine + L-Glutamate <=> gamma-Glutamyl-beta-cyanoalanine + H2O (R03970, EC 2.3.2.2). Catalysed by gamma-glutamyltranspeptidase / glutathione hydrolase: ggt (AB6B38_06120), ggt (AB6B38_08915).
  3-Aminopropiononitrile => gamma-Glutamyl-beta-aminopropiononitrile. 3-Aminopropiononitrile + L-Glutamate <=> gamma-Glutamyl-beta-aminopropiononitrile + H2O (R03971, EC 2.3.2.2). Catalysed by gamma-glutamyltranspeptidase / glutathione hydrolase: ggt.
  Glycine <=> L-Serine. 5,10-Methylenetetrahydrofolate + Glycine + H2O <=> Tetrahydrofolate + L-Serine (R00945, EC 2.1.2.1). Catalysed by glycine hydroxymethyltransferase: glyA (AB6B38_04450).

This pathway is Cyanoamino acid metabolism - Glycocaulis abyssi.
KEGG pathway gaby00460
Class: Metabolism > Metabolism of other amino acids
